MapMan bin: RNA processing > RNA homeostasis > mRNA deadenylation-dependent decay
Species: Oryza sativa Japonica Group
Database: MapMan bin assignment (MapMan store resource 541)
Identifier: 16.4.3
Parent bin: RNA processing > RNA homeostasis
Child terms with annotated genes: RNA processing > RNA homeostasis > mRNA deadenylation-dependent decay > mRNA deadenylation (12); RNA processing > RNA homeostasis > mRNA deadenylation-dependent decay > mRNA decapping complex (8); RNA processing > RNA homeostasis > mRNA deadenylation-dependent decay > exoribonuclease (XRN4) (1); RNA processing > RNA homeostasis > mRNA deadenylation-dependent decay > XRN4-exoribonuclease cofactor (LARP1) (1); RNA processing > RNA homeostasis > mRNA deadenylation-dependent decay > mRNA decay factor (PAT1) (4); RNA processing > RNA homeostasis > mRNA deadenylation-dependent decay > mRNA helicase (DHH1/DDX6) (3); RNA processing > RNA homeostasis > mRNA deadenylation-dependent decay > exoribonuclease (SOV) (1)

RNA processing > RNA homeostasis > mRNA deadenylation-dependent decay > mRNA deadenylation (12):
- LOC4325536 (uncharacterized LOC4325536)
- LOC4330931 (probable NOT transcription complex subunit VIP2)
- LOC4331296 (uncharacterized LOC4331296)
- LOC4331740 (carbon catabolite repressor protein 4 homolog 1)
- LOC4333598 (uncharacterized LOC4333598)
- LOC4334027 (probable NOT transcription complex subunit VIP2)
- LOC4339144 (probable NOT transcription complex subunit VIP2)
- LOC4348610 (carbon catabolite repressor protein 4 homolog 1)
- LOC4351244 (uncharacterized LOC4351244)
- LOC9268289 (poly(A)-specific ribonuclease PARN)
- LOC9272729 (uncharacterized LOC9272729)
- LOC_Os03g44944

RNA processing > RNA homeostasis > mRNA deadenylation-dependent decay > mRNA decapping complex (8):
LOC4340825, LOC4334709, LOC4349816, LOC4331069, LOC4351547, LOC4342837, LOC4330568, LOC4326141

RNA processing > RNA homeostasis > mRNA deadenylation-dependent decay > exoribonuclease (XRN4) (1):
LOC4334408

RNA processing > RNA homeostasis > mRNA deadenylation-dependent decay > XRN4-exoribonuclease cofactor (LARP1) (1):
LOC4324370

RNA processing > RNA homeostasis > mRNA deadenylation-dependent decay > mRNA decay factor (PAT1) (4):
- LOC4329480 (protein PAT1 homolog 1)
- LOC4325594 (protein PAT1 homolog 1)
- LOC9270665 (protein PAT1 homolog)
- LOC4329076 (protein PAT1 homolog)

RNA processing > RNA homeostasis > mRNA deadenylation-dependent decay > mRNA helicase (DHH1/DDX6) (3):
LOC4330120, LOC4336501, LOC4349053

RNA processing > RNA homeostasis > mRNA deadenylation-dependent decay > exoribonuclease (SOV) (1):
LOC4330762
